Target: Prrg4
Organism: Mus musculus (translated from human by orthology)
Identifier: Q8BGN6
Protein name: Transmembrane gamma-carboxyglutamic acid protein 4

Regulation collected from pathway and interaction resources:
1. Binding partners, no direction known: Nedd4 [BioGRID, HINT, IntAct; PMID 33037408, 23873930, 33961781, 35044719, 37219487]; Nedd4l [HINT, IntAct; PMID 23873930, 33961781]; Yap1 [HINT, IntAct; PMID 23873930, 33961781, 35044719, 37219487]